Organism: Nocardiopsis dassonvillei subsp. dassonvillei DSM 43111. Proteins placed by automatic annotation (unreviewed entries).

Member: 3-hydroxyacyl-CoA dehydrogenase (EC 1.1.1.35). Genes: Ndas_2837 (D7AZX7)
  a (3S)-3-hydroxyacyl-CoA + NAD(+) = a 3-oxoacyl-CoA + NADH + H(+) [RHEA:22432]
Other members. Genes: Ndas_2800 (D7AZU1)

Pathway: fatty acid beta-oxidation (lipid metabolism) in Nocardiopsis dassonvillei subsp. dassonvillei DSM 43111.
